# Sec61a2
Organism: Rattus norvegicus (translated from human by orthology)
Identifier: A0A8I5ZUX5

Regulation collected from pathway and interaction resources:
1. A0A0G2JSI8 regulates transcription of Sec61a2 [HTRIdb; PMID 20610535]
2. Binding partners, no direction known: Canx [HINT, IntAct; PMID 22314232, 29568061, 35271311]; Cftr [HINT, SPIKE; PMID 17110338, 26618866, 29924966, 17145710]; Hspa5 [BioGRID, Lit-BM-17; PMID 22796945, 26085089]